Nucleotide metabolism > pyrimidines > phosphotransfers > uridylate kinase
Vaccinium macrocarpon, MapMan bin assignment (PLAZA 5.0)

Identifier: 6.2.3.1
Parent bin: Nucleotide metabolism > pyrimidines > phosphotransfers

Genes assigned to this bin (3):
- vmacro06781
- vmacro13537
- vmacro21091
